A KEGG organism pathway
Organism: Fusarium poae (Eukaryotes > Fungi > Ascomycetes > Sordariomycetes)
Projected from a reference pathway through KEGG orthologs, so not all of it need apply to this organism.

## Interactions and regulation (reference wiring, genes placed by orthology)
- SYB1 activates FPOAC1_001010 [STX1B_2_3]/FPOAC1_003005 [STX1B_2_3].
- SYB1 activates the complex of FPOAC1_001999 [STX16] + FPOAC1_009579 [VTI1].
- YKT6 activates the complex of FPOAC1_009579 [VTI1] + FPOAC1_009443 [STX8]/FPOAC1_010347 [VAM7].
- FPOAC1_001544 [BET1]/FPOAC1_012162 [BET1] activates the complex of FPOAC1_008461 [SEC22] + FPOAC1_005102 [STX5].
- FPOAC1_008461 [SEC22] activates FPOAC1_000515 [SEC20].

## Genes
- FPOAC1_001010: hypothetical protein [K08486]
- FPOAC1_003005: hypothetical protein [K08486]
- FPOAC1_001999: hypothetical protein [K08489]
- FPOAC1_005102: hypothetical protein [K08490]
- FPOAC1_009579: hypothetical protein [K08493]
- FPOAC1_001102: hypothetical protein [K08495]
- FPOAC1_000515: hypothetical protein [K08497]
- FPOAC1_009443: hypothetical protein [K08501]
- FPOAC1_010347: hypothetical protein [K08502]
- FPOAC1_001544: hypothetical protein [K08504]
- FPOAC1_012162: hypothetical protein [K08504]
- SYB1 (FPOAC1_004650): SNAP receptor, synaptobrevin [K08513]
- FPOAC1_012794: hypothetical protein [K08515]
- YKT6 (FPOAC1_009391): palmitoyltransferase [K08516]
- FPOAC1_008461: hypothetical protein [K08517]

Name of this pathway: SNARE interactions in vesicular transport - Fusarium poae
KEGG pathway fpoa04130
Class: Genetic Information Processing > Folding, sorting and degradation
